# FANhyb_icon00004289_a.1.g00001.1 targets (part 1 of 4)

Organism: Fragaria x ananassa
Source: PlantRegMap
Method: promoter scan with the factor's binding motif, no further support

Genes with the motif in their promoter (3650):
FANhyb_icon00003614_a.1.g00001.1, FANhyb_rscf00006569.1.g00001.1, FANhyb_icon17215944_o.1.g00001.1, FANhyb_icon00028240_a.1.g00002.1, FANhyb_icon00016334_a.1.g00001.1, FANhyb_icon17909519_s.1.g00001.1, FANhyb_icon00003014_a.1.g00001.1, FANhyb_icon18297255_r.1.g00001.1, FANhyb_rscf00001426.1.g00004.1, FANhyb_icon00030990_a.1.g00001.1, FANhyb_rscf00000064.1.g00027.1, FANhyb_rscf00005334.1.g00001.1, FANhyb_rscf00001246.1.g00002.1, FANhyb_icon00040178_a.1.g00001.1, FANhyb_rscf00002560.1.g00001.1, FANhyb_icon00007253_a.1.g00001.1, FANhyb_rscf00002564.1.g00001.1, FANhyb_icon00015927_a.1.g00001.1, FANhyb_icon00000184_a.1.g00001.1, FANhyb_icon19770143_s.1.g00001.1, FANhyb_rscf00004070.1.g00001.1, FANhyb_icon00005178_a.1.g00001.1, FANhyb_icon15910290_r.1.g00001.1, FANhyb_icon18259063_s.1.g00001.1, FANhyb_icon20461689_s.1.g00001.1,
FANhyb_rscf00000261.1.g00001.1, FANhyb_rscf00004007.1.g00001.1, FANhyb_rscf00001128.1.g00002.1, FANhyb_icon20281101_s.1.g00001.1, FANhyb_icon00005561_a.1.g00001.1, FANhyb_rscf00000230.1.g00014.1, FANhyb_rscf00002874.1.g00001.1, FANhyb_iscf00020152_r.1.g00001.1, FANhyb_icon19590559_s.1.g00001.1, FANhyb_rscf00000240.1.g00006.1, FANhyb_icon19081403_o.1.g00001.1, FANhyb_rscf00005475.1.g00001.1, FANhyb_rscf00000359.1.g00001.1, FANhyb_icon19781431_s.1.g00001.1, FANhyb_icon20277911_s.1.g00001.1, FANhyb_icon13586797_o.1.g00001.1, FANhyb_icon17729451_o.1.g00001.1, FANhyb_rscf00000257.1.g00002.1, FANhyb_rscf00003214.1.g00001.1, FANhyb_rscf00000003.1.g00015.1, FANhyb_icon00003878_a.1.g00001.1, FANhyb_icon00020792_a.1.g00001.1, FANhyb_icon00006914_a.1.g00001.1, FANhyb_icon15787974_s.1.g00001.1, FANhyb_rscf00007279.1.g00001.1,
FANhyb_icon00065871_a.1.g00001.1, FANhyb_rscf00004944.1.g00001.1, FANhyb_rscf00002488.1.g00001.1, FANhyb_rscf00000230.1.g00008.1, FANhyb_icon18470259_r.1.g00001.1, FANhyb_icon00010994_a.1.g00001.1, FANhyb_icon00025919_a.1.g00001.1, FANhyb_rscf00000266.1.g00014.1, FANhyb_icon00018764_a.1.g00002.1, FANhyb_icon00027690_a.1.g00001.1, FANhyb_icon00028826_a.1.g00001.1, FANhyb_icon17927711_s.1.g00001.1, FANhyb_icon00009446_a.1.g00001.1, FANhyb_icon00025508_a.1.g00001.1, FANhyb_rscf00003112.1.g00001.1, FANhyb_rscf00000072.1.g00003.1, FANhyb_icon19992207_s.1.g00001.1, FANhyb_icon19041939_o.1.g00001.1, FANhyb_icon16675425_o.1.g00001.1, FANhyb_icon00000857_a.1.g00001.1, FANhyb_rscf00000196.1.g00014.1, FANhyb_icon00006642_a.1.g00001.1, FANhyb_rscf00000003.1.g00037.1, FANhyb_rscf00000533.1.g00004.1, FANhyb_icon00000917_a.1.g00001.1,
FANhyb_rscf00002140.1.g00003.1, FANhyb_rscf00000155.1.g00008.1, FANhyb_icon13632983_r.1.g00001.1, FANhyb_rscf00000158.1.g00002.1, FANhyb_icon00005561_a.1.g00002.1, FANhyb_icon20043675_s.1.g00001.1, FANhyb_icon20476997_s.1.g00001.1, FANhyb_icon20675638_s.1.g00001.1, FANhyb_rscf00000200.1.g00016.1, FANhyb_icon00030997_a.1.g00001.1, FANhyb_icon18177527_o.1.g00001.1, FANhyb_icon19932047_s.1.g00001.1, FANhyb_icon17268884_s.1.g00001.1, FANhyb_icon16007465_o.1.g00001.1, FANhyb_icon00055807_a.1.g00001.1, FANhyb_rscf00000031.1.g00025.1, FANhyb_icon14610557_s.1.g00001.1, FANhyb_icon15163425_o.1.g00001.1, FANhyb_icon18008649_s.1.g00001.1, FANhyb_rscf00000163.1.g00017.1, FANhyb_icon17297332_o.1.g00001.1, FANhyb_rscf00000128.1.g00001.1, FANhyb_icon16632689_s.1.g00001.1, FANhyb_icon15687778_o.1.g00001.1, FANhyb_icon18151169_o.1.g00001.1,
FANhyb_icon17043354_o.1.g00001.1, FANhyb_icon16156655_o.1.g00001.1, FANhyb_icon19377063_s.1.g00001.1, FANhyb_icon17964987_s.1.g00001.1, FANhyb_icon18257557_s.1.g00001.1, FANhyb_rscf00000767.1.g00006.1, FANhyb_icon00036056_a.1.g00001.1, FANhyb_icon18826419_s.1.g00001.1, FANhyb_rscf00002718.1.g00001.1, FANhyb_icon00015413_a.1.g00001.1, FANhyb_icon17941757_o.1.g00001.1, FANhyb_icon15410183_s.1.g00001.1, FANhyb_rscf00002601.1.g00001.1, FANhyb_icon18019929_s.1.g00001.1, FANhyb_rscf00000021.1.g00029.1, FANhyb_icon00013585_a.1.g00001.1, FANhyb_icon00027858_a.1.g00001.1, FANhyb_rscf00000253.1.g00004.1, FANhyb_icon00027517_a.1.g00001.1, FANhyb_rscf00001273.1.g00002.1, FANhyb_icon00023946_a.1.g00001.1, FANhyb_icon00025381_a.1.g00001.1, FANhyb_icon00045406_a.1.g00001.1, FANhyb_icon00038643_a.1.g00001.1, FANhyb_rscf00000297.1.g00004.1,
FANhyb_icon00010346_a.1.g00001.1, FANhyb_icon00027322_a.1.g00001.1, FANhyb_icon16245577_s.1.g00002.1, FANhyb_rscf00002732.1.g00001.1, FANhyb_rscf00000020.1.g00007.1, FANhyb_icon00064164_a.1.g00001.1, FANhyb_icon00051423_a.1.g00001.1, FANhyb_rscf00000256.1.g00002.1, FANhyb_icon00054963_a.1.g00001.1, FANhyb_rscf00000031.1.g00012.1, FANhyb_rscf00001337.1.g00005.1, FANhyb_rscf00000868.1.g00001.1, FANhyb_icon18526013_o.1.g00001.1, FANhyb_rscf00000115.1.g00012.1, FANhyb_icon15420459_o.1.g00001.1, FANhyb_icon00027982_a.1.g00001.1, FANhyb_icon18148175_s.1.g00001.1, FANhyb_rscf00000004.1.g00006.1, FANhyb_rscf00000729.1.g00008.1, FANhyb_rscf00004310.1.g00001.1, FANhyb_rscf00000094.1.g00019.1, FANhyb_icon00027448_a.1.g00001.1, FANhyb_icon15472489_o.1.g00001.1, FANhyb_icon13824183_s.1.g00001.1, FANhyb_rscf00000106.1.g00018.1,
FANhyb_icon17503760_o.1.g00001.1, FANhyb_rscf00000182.1.g00013.1, FANhyb_icon00050028_a.1.g00001.1, FANhyb_icon19147513_o.1.g00001.1, FANhyb_rscf00000765.1.g00001.1, FANhyb_icon00000362_a.1.g00001.1, FANhyb_icon19591363_s.1.g00001.1, FANhyb_icon00059573_a.1.g00001.1, FANhyb_rscf00000565.1.g00008.1, FANhyb_icon00001149_a.1.g00001.1, FANhyb_icon00017188_a.1.g00001.1, FANhyb_rscf00000035.1.g00006.1, FANhyb_icon20297271_s.1.g00001.1, FANhyb_icon00060300_a.1.g00001.1, FANhyb_icon19212425_s.1.g00001.1, FANhyb_icon00055136_a.1.g00001.1, FANhyb_icon00016260_a.1.g00001.1, FANhyb_icon19480219_s.1.g00001.1, FANhyb_icon00049133_a.1.g00001.1, FANhyb_rscf00005173.1.g00001.1, FANhyb_rscf00000392.1.g00007.1, FANhyb_icon19089327_o.1.g00001.1, FANhyb_icon17049556_s.1.g00001.1, FANhyb_icon19424797_s.1.g00001.1, FANhyb_rscf00000683.1.g00004.1,
FANhyb_icon00036038_a.1.g00001.1, FANhyb_icon19815259_s.1.g00001.1, FANhyb_rscf00007107.1.g00001.1, FANhyb_icon00014091_a.1.g00001.1, FANhyb_rscf00000025.1.g00013.1, FANhyb_icon00055135_a.1.g00001.1, FANhyb_icon20578094_s.1.g00001.1, FANhyb_rscf00000193.1.g00007.1, FANhyb_rscf00001900.1.g00001.1, FANhyb_icon20027521_s.1.g00001.1, FANhyb_iscf00279896_1_o.1.g00001.1, FANhyb_icon20366531_s.1.g00001.1, FANhyb_icon00021477_a.1.g00001.1, FANhyb_icon00001142_a.1.g00001.1, FANhyb_rscf00005732.1.g00001.1, FANhyb_rscf00002001.1.g00002.1, FANhyb_rscf00000336.1.g00005.1, FANhyb_rscf00001255.1.g00003.1, FANhyb_rscf00001632.1.g00004.1, FANhyb_rscf00000662.1.g00007.1, FANhyb_icon00002753_a.1.g00001.1, FANhyb_icon00015080_a.1.g00001.1, FANhyb_icon00004252_a.1.g00001.1, FANhyb_icon19986405_s.1.g00001.1, FANhyb_rscf00000958.1.g00002.1,
FANhyb_rscf00000579.1.g00006.1, FANhyb_rscf00000019.1.g00024.1, FANhyb_rscf00002297.1.g00001.1, FANhyb_rscf00000425.1.g00006.1, FANhyb_icon00034401_a.1.g00001.1, FANhyb_icon00061547_a.1.g00001.1, FANhyb_icon19059533_s.1.g00001.1, FANhyb_rscf00000660.1.g00006.1, FANhyb_rscf00007329.1.g00001.1, FANhyb_icon18612297_s.1.g00001.1, FANhyb_icon18684713_s.1.g00001.1, FANhyb_icon00013698_a.1.g00001.1, FANhyb_icon00021508_a.1.g00001.1, FANhyb_icon17467678_o.1.g00001.1, FANhyb_rscf00000334.1.g00007.1, FANhyb_icon00047111_a.1.g00001.1, FANhyb_icon00013934_a.1.g00001.1, FANhyb_icon15051533_s.1.g00001.1, FANhyb_icon17174027_s.1.g00001.1, FANhyb_icon14427107_r.1.g00001.1, FANhyb_rscf00000482.1.g00004.1, FANhyb_icon17787791_o.1.g00001.1, FANhyb_rscf00000556.1.g00007.1, FANhyb_rscf00001047.1.g00001.1, FANhyb_icon18285853_s.1.g00001.1,
FANhyb_icon00007310_a.1.g00001.1, FANhyb_icon00023935_a.1.g00001.1, FANhyb_rscf00001782.1.g00003.1, FANhyb_rscf00000782.1.g00005.1, FANhyb_icon00001807_a.1.g00001.1, FANhyb_rscf00001455.1.g00003.1, FANhyb_rscf00000727.1.g00002.1, FANhyb_rscf00000176.1.g00006.1, FANhyb_icon19012559_s.1.g00001.1, FANhyb_rscf00000454.1.g00003.1, FANhyb_rscf00000224.1.g00002.1, FANhyb_icon00016496_a.1.g00001.1, FANhyb_icon00056742_a.1.g00001.1, FANhyb_icon00000377_a.1.g00001.1, FANhyb_rscf00000264.1.g00001.1, FANhyb_icon14086369_r.1.g00001.1, FANhyb_rscf00002469.1.g00001.1, FANhyb_icon19273903_o.1.g00001.1, FANhyb_iscf00111707_s.1.g00001.1, FANhyb_icon00002962_a.1.g00001.1, FANhyb_rscf00000049.1.g00004.1, FANhyb_rscf00000700.1.g00005.1, FANhyb_icon00003233_a.1.g00001.1, FANhyb_icon18956835_s.1.g00001.1, FANhyb_rscf00002035.1.g00001.1,
FANhyb_rscf00000148.1.g00003.1, FANhyb_icon17261228_o.1.g00001.1, FANhyb_icon00001893_a.1.g00001.1, FANhyb_icon00034549_a.1.g00001.1, FANhyb_icon15179229_s.1.g00001.1, FANhyb_icon18756239_s.1.g00001.1, FANhyb_icon00006006_a.1.g00001.1, FANhyb_rscf00001854.1.g00001.1, FANhyb_icon00013235_a.1.g00001.1, FANhyb_icon00020203_a.1.g00001.1, FANhyb_rscf00001309.1.g00001.1, FANhyb_icon16892118_s.1.g00001.1, FANhyb_rscf00000923.1.g00003.1, FANhyb_icon15742070_o.1.g00001.1, FANhyb_rscf00000003.1.g00047.1, FANhyb_rscf00001156.1.g00001.1, FANhyb_icon00043515_a.1.g00001.1, FANhyb_icon00012793_a.1.g00001.1, FANhyb_icon19281807_s.1.g00001.1, FANhyb_rscf00001251.1.g00001.1, FANhyb_icon00008511_a.1.g00001.1, FANhyb_rscf00000844.1.g00001.1, FANhyb_icon00006309_a.1.g00001.1, FANhyb_rscf00000338.1.g00009.1, FANhyb_icon16672235_s.1.g00001.1,
FANhyb_icon00020394_a.1.g00001.1, FANhyb_icon00041043_a.1.g00001.1, FANhyb_icon00034461_a.1.g00001.1, FANhyb_icon18180965_s.1.g00001.1, FANhyb_icon14832943_s.1.g00001.1, FANhyb_icon13952237_o.1.g00001.1, FANhyb_rscf00001644.1.g00002.1, FANhyb_icon14219135_s.1.g00001.1, FANhyb_rscf00000002.1.g00040.1, FANhyb_rscf00000005.1.g00018.1, FANhyb_icon19939791_s.1.g00001.1, FANhyb_icon00022343_a.1.g00001.1, FANhyb_icon00023885_a.1.g00001.1, FANhyb_icon18423853_o.1.g00001.1, FANhyb_icon17479798_s.1.g00001.1, FANhyb_icon00030814_a.1.g00001.1, FANhyb_icon18827195_o.1.g00001.1, FANhyb_icon17911773_s.1.g00001.1, FANhyb_icon00009853_a.1.g00001.1, FANhyb_rscf00000892.1.g00002.1, FANhyb_icon17899459_s.1.g00001.1, FANhyb_icon18533355_o.1.g00001.1, FANhyb_icon17389848_s.1.g00001.1, FANhyb_rscf00000144.1.g00016.1, FANhyb_icon00000028_a.1.g00001.1,
FANhyb_rscf00000961.1.g00004.1, FANhyb_rscf00000687.1.g00001.1, FANhyb_icon00062315_a.1.g00001.1, FANhyb_icon17248680_r.1.g00001.1, FANhyb_rscf00000572.1.g00001.1, FANhyb_icon20297741_s.1.g00001.1, FANhyb_icon17890289_s.1.g00001.1, FANhyb_icon19182953_s.1.g00001.1, FANhyb_icon18959393_s.1.g00001.1, FANhyb_icon00016618_a.1.g00001.1, FANhyb_rscf00000154.1.g00013.1, FANhyb_icon00008384_a.1.g00001.1, FANhyb_icon00048445_a.1.g00001.1, FANhyb_icon00048291_a.1.g00001.1, FANhyb_icon00006791_a.1.g00001.1, FANhyb_icon00001628_a.1.g00001.1, FANhyb_icon00032098_a.1.g00001.1, FANhyb_icon19813091_s.1.g00001.1, FANhyb_rscf00000596.1.g00005.1, FANhyb_icon00012939_a.1.g00001.1, FANhyb_icon00000376_a.1.g00001.1, FANhyb_rscf00000137.1.g00004.1, FANhyb_icon00014126_a.1.g00001.1, FANhyb_icon18649935_s.1.g00001.1, FANhyb_icon00020754_a.1.g00001.1,
FANhyb_icon18637605_o.1.g00001.1, FANhyb_rscf00002391.1.g00001.1, FANhyb_icon17585223_s.1.g00001.1, FANhyb_rscf00000062.1.g00005.1, FANhyb_icon14024847_s.1.g00001.1, FANhyb_icon17055734_s.1.g00001.1, FANhyb_icon19555781_s.1.g00001.1, FANhyb_rscf00003378.1.g00001.1, FANhyb_icon00007232_a.1.g00001.1, FANhyb_rscf00000828.1.g00005.1, FANhyb_icon00036938_a.1.g00001.1, FANhyb_icon18821111_o.1.g00001.1, FANhyb_icon00000148_a.1.g00001.1, FANhyb_icon15433199_o.1.g00001.1, FANhyb_rscf00000102.1.g00019.1, FANhyb_icon00010538_a.1.g00001.1, FANhyb_icon00064920_a.1.g00001.1, FANhyb_icon00032515_a.1.g00001.1, FANhyb_icon00038668_a.1.g00001.1, FANhyb_icon00053646_a.1.g00002.1, FANhyb_icon00004025_a.1.g00001.1, FANhyb_rscf00000292.1.g00004.1, FANhyb_icon19644305_s.1.g00001.1, FANhyb_rscf00005250.1.g00001.1, FANhyb_rscf00000006.1.g00016.1,
FANhyb_rscf00000542.1.g00004.1, FANhyb_rscf00004004.1.g00002.1, FANhyb_rscf00000066.1.g00008.1, FANhyb_icon00013480_a.1.g00001.1, FANhyb_rscf00000648.1.g00001.1, FANhyb_rscf00006252.1.g00001.1, FANhyb_icon00034386_a.1.g00001.1, FANhyb_icon00054218_a.1.g00001.1, FANhyb_rscf00000418.1.g00004.1, FANhyb_rscf00000413.1.g00010.1, FANhyb_rscf00000041.1.g00007.1, FANhyb_rscf00000051.1.g00002.1, FANhyb_rscf00005200.1.g00001.1, FANhyb_icon19478117_s.1.g00001.1, FANhyb_rscf00000964.1.g00001.1, FANhyb_rscf00001546.1.g00003.1, FANhyb_icon15864632_s.1.g00001.1, FANhyb_icon18076351_o.1.g00001.1, FANhyb_rscf00000540.1.g00005.1, FANhyb_rscf00000449.1.g00010.1, FANhyb_rscf00000330.1.g00004.1, FANhyb_icon00008268_a.1.g00001.1, FANhyb_rscf00002606.1.g00001.1, FANhyb_icon00051374_a.1.g00001.1, FANhyb_icon18083585_s.1.g00001.1,
FANhyb_icon16574975_s.1.g00001.1, FANhyb_icon00002449_a.1.g00001.1, FANhyb_rscf00006469.1.g00001.1, FANhyb_icon00002865_a.1.g00001.1, FANhyb_icon15289983_o.1.g00001.1, FANhyb_rscf00000432.1.g00006.1, FANhyb_icon17630813_s.1.g00001.1, FANhyb_icon19732893_s.1.g00001.1, FANhyb_icon14421973_r.1.g00001.1, FANhyb_icon00011627_a.1.g00001.1, FANhyb_icon19494895_s.1.g00001.1, FANhyb_rscf00002076.1.g00002.1, FANhyb_icon00001756_a.1.g00001.1, FANhyb_icon17974793_o.1.g00001.1, FANhyb_icon17864239_o.1.g00001.1, FANhyb_icon00014251_a.1.g00001.1, FANhyb_icon19237067_s.1.g00001.1, FANhyb_icon16842908_o.1.g00001.1, FANhyb_rscf00000746.1.g00006.1, FANhyb_icon16042195_o.1.g00001.1, FANhyb_icon18290295_o.1.g00001.1, FANhyb_rscf00002200.1.g00001.1, FANhyb_rscf00001966.1.g00003.1, FANhyb_icon00028782_a.1.g00001.1, FANhyb_icon16272611_s.1.g00001.1,
FANhyb_rscf00003462.1.g00001.1, FANhyb_icon17723009_o.1.g00001.1, FANhyb_icon19486531_s.1.g00001.1, FANhyb_icon00051700_a.1.g00001.1, FANhyb_icon00030234_a.1.g00001.1, FANhyb_rscf00002068.1.g00002.1, FANhyb_icon18962331_s.1.g00001.1, FANhyb_icon15956726_o.1.g00001.1, FANhyb_icon19321259_s.1.g00001.1, FANhyb_rscf00006000.1.g00001.1, FANhyb_icon13434559_s.1.g00001.1, FANhyb_icon18608319_s.1.g00001.1, FANhyb_rscf00006904.1.g00001.1, FANhyb_icon16346875_o.1.g00001.1, FANhyb_rscf00000335.1.g00012.1, FANhyb_rscf00005760.1.g00001.1, FANhyb_icon14915755_s.1.g00001.1, FANhyb_rscf00002614.1.g00002.1, FANhyb_icon00024211_a.1.g00001.1, FANhyb_icon15631986_o.1.g00001.1, FANhyb_icon18034063_o.1.g00001.1, FANhyb_icon00028225_a.1.g00001.1, FANhyb_icon18033779_o.1.g00001.1, FANhyb_rscf00000427.1.g00003.1, FANhyb_rscf00000079.1.g00006.1,
FANhyb_rscf00000009.1.g00010.1, FANhyb_icon19186547_s.1.g00001.1, FANhyb_rscf00005958.1.g00001.1, FANhyb_icon00000311_a.1.g00001.1, FANhyb_rscf00007487.1.g00001.1, FANhyb_icon20329795_s.1.g00001.1, FANhyb_icon00003333_a.1.g00001.1, FANhyb_icon00009774_a.1.g00001.1, FANhyb_icon18926191_o.1.g00001.1, FANhyb_icon19584629_s.1.g00001.1, FANhyb_rscf00000005.1.g00004.1, FANhyb_rscf00000213.1.g00006.1, FANhyb_rscf00006015.1.g00001.1, FANhyb_rscf00000175.1.g00006.1, FANhyb_icon18539875_o.1.g00001.1, FANhyb_rscf00007390.1.g00001.1, FANhyb_icon16687983_s.1.g00001.1, FANhyb_icon00007452_a.1.g00001.1, FANhyb_rscf00000008.1.g00030.1, FANhyb_rscf00001491.1.g00002.1, FANhyb_icon00056817_a.1.g00001.1, FANhyb_icon15768050_r.1.g00001.1, FANhyb_rscf00000662.1.g00006.1, FANhyb_icon16016901_o.1.g00001.1, FANhyb_icon17278956_s.1.g00001.1,
FANhyb_icon19890867_s.1.g00001.1, FANhyb_icon00043353_a.1.g00001.1, FANhyb_icon20231839_s.1.g00002.1, FANhyb_icon17259548_o.1.g00001.1, FANhyb_icon20157357_s.1.g00001.1, FANhyb_icon18708069_s.1.g00001.1, FANhyb_rscf00000822.1.g00001.1, FANhyb_rscf00000066.1.g00010.1, FANhyb_icon20394613_s.1.g00001.1, FANhyb_rscf00006990.1.g00001.1, FANhyb_icon00045577_a.1.g00001.1, FANhyb_rscf00000148.1.g00006.1, FANhyb_icon00037390_a.1.g00002.1, FANhyb_icon00056766_a.1.g00001.1, FANhyb_icon18785497_r.1.g00001.1, FANhyb_icon00006815_a.1.g00001.1, FANhyb_icon00039251_a.1.g00001.1, FANhyb_icon00011768_a.1.g00001.1, FANhyb_icon16389069_o.1.g00001.1, FANhyb_rscf00000635.1.g00007.1, FANhyb_icon17045610_s.1.g00001.1, FANhyb_rscf00000677.1.g00004.1, FANhyb_rscf00001930.1.g00001.1, FANhyb_icon00004149_a.1.g00001.1, FANhyb_rscf00005115.1.g00001.1,
FANhyb_rscf00000934.1.g00003.1, FANhyb_icon00061159_a.1.g00001.1, FANhyb_icon16628717_r.1.g00001.1, FANhyb_icon00023782_a.1.g00001.1, FANhyb_rscf00005230.1.g00002.1, FANhyb_icon17497632_r.1.g00001.1, FANhyb_icon00033827_a.1.g00001.1, FANhyb_icon00035326_a.1.g00001.1, FANhyb_icon00019755_a.1.g00001.1, FANhyb_icon00000260_a.1.g00001.1, FANhyb_rscf00005993.1.g00001.1, FANhyb_icon00035315_a.1.g00001.1, FANhyb_rscf00003295.1.g00002.1, FANhyb_icon18721209_o.1.g00001.1, FANhyb_icon00059454_a.1.g00001.1, FANhyb_rscf00005402.1.g00001.1, FANhyb_rscf00000150.1.g00008.1, FANhyb_icon00036172_a.1.g00001.1, FANhyb_icon19344819_s.1.g00001.1, FANhyb_rscf00000082.1.g00008.1, FANhyb_rscf00003999.1.g00001.1, FANhyb_icon00023379_a.1.g00001.1, FANhyb_rscf00000010.1.g00040.1, FANhyb_rscf00000073.1.g00009.1, FANhyb_rscf00000787.1.g00004.1,
FANhyb_icon00027706_a.1.g00001.1, FANhyb_rscf00000190.1.g00002.1, FANhyb_icon00020596_a.1.g00001.1, FANhyb_rscf00000027.1.g00036.1, FANhyb_icon00010099_a.1.g00001.1, FANhyb_icon00008252_a.1.g00001.1, FANhyb_rscf00000125.1.g00008.1, FANhyb_rscf00000045.1.g00012.1, FANhyb_icon00022804_a.1.g00001.1, FANhyb_icon00034367_a.1.g00001.1, FANhyb_rscf00000727.1.g00001.1, FANhyb_icon00032588_a.1.g00001.1, FANhyb_rscf00001053.1.g00001.1, FANhyb_icon00004107_a.1.g00001.1, FANhyb_icon00011784_a.1.g00001.1, FANhyb_icon00010278_a.1.g00001.1, FANhyb_icon16131651_s.1.g00001.1, FANhyb_icon19097239_o.1.g00001.1, FANhyb_icon20390783_s.1.g00001.1, FANhyb_iscf00348634_s.1.g00001.1, FANhyb_icon00029263_a.1.g00001.1, FANhyb_icon00047191_a.1.g00001.1, FANhyb_rscf00000410.1.g00007.1, FANhyb_icon00027214_a.1.g00001.1, FANhyb_rscf00000266.1.g00012.1,
FANhyb_icon00064609_a.1.g00001.1, FANhyb_icon00039077_a.1.g00001.1, FANhyb_icon00007888_a.1.g00001.1, FANhyb_icon00004863_a.1.g00001.1, FANhyb_rscf00000813.1.g00003.1, FANhyb_rscf00007585.1.g00001.1, FANhyb_icon00005887_a.1.g00001.1, FANhyb_icon00036974_a.1.g00001.1, FANhyb_icon19961065_s.1.g00001.1, FANhyb_icon00058637_a.1.g00001.1, FANhyb_icon18358741_s.1.g00001.1, FANhyb_rscf00004229.1.g00001.1, FANhyb_icon00010765_a.1.g00001.1, FANhyb_icon00015715_a.1.g00001.1, FANhyb_icon16322329_o.1.g00001.1, FANhyb_icon15978116_s.1.g00001.1, FANhyb_icon00003773_a.1.g00001.1, FANhyb_rscf00002105.1.g00001.1, FANhyb_icon00014627_a.1.g00001.1, FANhyb_icon00025143_a.1.g00001.1, FANhyb_rscf00000575.1.g00004.1, FANhyb_icon18990619_o.1.g00001.1, FANhyb_rscf00000180.1.g00009.1, FANhyb_rscf00000012.1.g00025.1, FANhyb_rscf00000333.1.g00006.1,
FANhyb_rscf00000014.1.g00002.1, FANhyb_rscf00000866.1.g00001.1, FANhyb_rscf00001008.1.g00004.1, FANhyb_rscf00000931.1.g00002.1, FANhyb_rscf00000027.1.g00002.1, FANhyb_rscf00000599.1.g00006.1, FANhyb_icon19148141_s.1.g00001.1, FANhyb_icon00002098_a.1.g00001.1, FANhyb_icon18956705_s.1.g00001.1, FANhyb_rscf00000033.1.g00012.1, FANhyb_rscf00000355.1.g00005.1, FANhyb_icon17957561_s.1.g00001.1, FANhyb_icon00029947_a.1.g00001.1, FANhyb_icon00009992_a.1.g00001.1, FANhyb_rscf00000445.1.g00009.1, FANhyb_icon00009120_a.1.g00001.1, FANhyb_rscf00000297.1.g00010.1, FANhyb_icon00005994_a.1.g00001.1, FANhyb_icon19874003_s.1.g00001.1, FANhyb_icon00030326_a.1.g00001.1, FANhyb_icon00047320_a.1.g00001.1, FANhyb_icon00054513_a.1.g00001.1, FANhyb_icon00003741_a.1.g00001.1, FANhyb_rscf00005532.1.g00001.1, FANhyb_icon00036002_a.1.g00001.1,
FANhyb_icon14164831_o.1.g00001.1, FANhyb_icon16857108_s.1.g00001.1, FANhyb_icon13797829_s.1.g00001.1, FANhyb_icon16662619_r.1.g00001.1, FANhyb_rscf00007306.1.g00001.1, FANhyb_icon16035277_o.1.g00001.1, FANhyb_icon18919927_s.1.g00001.1, FANhyb_icon00000874_a.1.g00001.1, FANhyb_icon19161319_o.1.g00001.1, FANhyb_icon00021769_a.1.g00001.1, FANhyb_rscf00005102.1.g00001.1, FANhyb_icon00005040_a.1.g00001.1, FANhyb_rscf00001468.1.g00001.1, FANhyb_icon00058459_a.1.g00001.1, FANhyb_icon00005184_a.1.g00001.1, FANhyb_rscf00000045.1.g00027.1, FANhyb_rscf00000650.1.g00001.1, FANhyb_icon19644479_s.1.g00001.1, FANhyb_rscf00001069.1.g00003.1, FANhyb_rscf00004857.1.g00001.1, FANhyb_rscf00000183.1.g00015.1, FANhyb_icon00022141_a.1.g00001.1, FANhyb_rscf00000015.1.g00017.1, FANhyb_icon00033382_a.1.g00001.1, FANhyb_icon00023990_a.1.g00001.1,
FANhyb_icon19458021_s.1.g00001.1, FANhyb_rscf00000007.1.g00009.1, FANhyb_icon00022545_a.1.g00001.1, FANhyb_rscf00002440.1.g00001.1, FANhyb_rscf00000181.1.g00012.1, FANhyb_icon00025265_a.1.g00001.1, FANhyb_icon18512101_s.1.g00001.1, FANhyb_icon13985163_r.1.g00001.1, FANhyb_rscf00000929.1.g00006.1, FANhyb_rscf00000150.1.g00006.1, FANhyb_rscf00003781.1.g00001.1, FANhyb_icon18666497_o.1.g00001.1, FANhyb_icon19708343_s.1.g00001.1, FANhyb_icon00013356_a.1.g00001.1, FANhyb_icon15174187_o.1.g00001.1, FANhyb_icon19209437_o.1.g00001.1, FANhyb_rscf00000264.1.g00007.1, FANhyb_rscf00000413.1.g00007.1, FANhyb_icon00004981_a.1.g00001.1, FANhyb_rscf00000027.1.g00019.1, FANhyb_rscf00000995.1.g00004.1, FANhyb_rscf00000598.1.g00004.1, FANhyb_icon18552131_s.1.g00001.1, FANhyb_rscf00000277.1.g00010.1, FANhyb_icon00037638_a.1.g00001.1,
FANhyb_icon00002109_a.1.g00001.1, FANhyb_icon18486307_s.1.g00001.1, FANhyb_icon00027726_a.1.g00001.1, FANhyb_rscf00000021.1.g00023.1, FANhyb_icon00013589_a.1.g00001.1, FANhyb_rscf00000212.1.g00021.1, FANhyb_icon15882774_o.1.g00001.1, FANhyb_icon00006898_a.1.g00001.1, FANhyb_icon00032771_a.1.g00001.1, FANhyb_rscf00003149.1.g00001.1, FANhyb_rscf00000248.1.g00006.1, FANhyb_icon18016345_s.1.g00001.1, FANhyb_rscf00001246.1.g00003.1, FANhyb_icon00055525_a.1.g00001.1, FANhyb_icon20023683_s.1.g00001.1, FANhyb_icon19741655_s.1.g00001.1, FANhyb_icon00038614_a.1.g00001.1, FANhyb_icon00045555_a.1.g00001.1, FANhyb_rscf00001696.1.g00001.1, FANhyb_icon00051222_a.1.g00001.1, FANhyb_icon00001906_a.1.g00001.1, FANhyb_icon14036399_o.1.g00001.1, FANhyb_rscf00000048.1.g00002.1, FANhyb_icon13523235_r.1.g00001.1, FANhyb_rscf00004988.1.g00001.1,
FANhyb_rscf00000148.1.g00002.1, FANhyb_rscf00000662.1.g00008.1, FANhyb_icon18603067_s.1.g00001.1, FANhyb_icon00021622_a.1.g00001.1, FANhyb_icon19691215_s.1.g00001.1, FANhyb_rscf00000026.1.g00035.1, FANhyb_rscf00006660.1.g00001.1, FANhyb_icon00012523_a.1.g00001.1, FANhyb_icon00000203_a.1.g00001.1, FANhyb_icon00006104_a.1.g00001.1, FANhyb_rscf00000510.1.g00007.1, FANhyb_icon18313049_s.1.g00001.1, FANhyb_iscf00349432_s.1.g00001.1, FANhyb_icon00018133_a.1.g00001.1, FANhyb_icon15949092_s.1.g00001.1, FANhyb_rscf00000216.1.g00007.1, FANhyb_rscf00005576.1.g00002.1, FANhyb_rscf00000127.1.g00003.1, FANhyb_rscf00002196.1.g00001.1, FANhyb_icon00015418_a.1.g00001.1, FANhyb_icon14643325_r.1.g00001.1, FANhyb_icon00052594_a.1.g00001.1, FANhyb_rscf00000323.1.g00009.1, FANhyb_rscf00000390.1.g00006.1, FANhyb_icon00003861_a.1.g00001.1,
FANhyb_rscf00000230.1.g00007.1, FANhyb_icon13890213_o.1.g00001.1, FANhyb_rscf00000866.1.g00002.1, FANhyb_icon14382661_r.1.g00001.1, FANhyb_icon00021370_a.1.g00001.1, FANhyb_icon18856815_o.1.g00001.1, FANhyb_icon00014522_a.1.g00001.1, FANhyb_rscf00002602.1.g00001.1, FANhyb_icon19995579_s.1.g00001.1, FANhyb_icon19750895_s.1.g00001.1, FANhyb_icon16578165_s.1.g00001.1, FANhyb_rscf00000060.1.g00019.1, FANhyb_icon00001784_a.1.g00002.1, FANhyb_icon20017275_s.1.g00001.1, FANhyb_icon00034987_a.1.g00001.1, FANhyb_icon15140005_o.1.g00001.1, FANhyb_icon15412219_o.1.g00001.1, FANhyb_rscf00000475.1.g00004.1, FANhyb_rscf00002134.1.g00001.1, FANhyb_icon17766475_o.1.g00001.1, FANhyb_icon20018349_s.1.g00001.1, FANhyb_icon00064798_a.1.g00001.1, FANhyb_icon18660369_s.1.g00001.1, FANhyb_rscf00000932.1.g00003.1, FANhyb_icon00007061_a.1.g00001.1,
FANhyb_rscf00001053.1.g00007.1, FANhyb_rscf00000712.1.g00006.1, FANhyb_rscf00000808.1.g00003.1, FANhyb_rscf00003766.1.g00001.1, FANhyb_icon16090609_s.1.g00001.1, FANhyb_icon19278165_s.1.g00001.1, FANhyb_icon00010018_a.1.g00001.1, FANhyb_icon18317541_s.1.g00001.1, FANhyb_rscf00000913.1.g00001.1, FANhyb_icon00060709_a.1.g00001.1, FANhyb_icon00032732_a.1.g00001.1, FANhyb_icon00047278_a.1.g00001.1, FANhyb_icon00008443_a.1.g00001.1, FANhyb_rscf00000011.1.g00020.1, FANhyb_rscf00007012.1.g00001.1, FANhyb_icon15859092_s.1.g00001.1, FANhyb_icon00001981_a.1.g00001.1, FANhyb_rscf00004757.1.g00003.1, FANhyb_icon16905064_r.1.g00001.1, FANhyb_icon15843860_r.1.g00001.1, FANhyb_rscf00000044.1.g00003.1, FANhyb_rscf00001127.1.g00004.1, FANhyb_rscf00002712.1.g00003.1, FANhyb_icon18525999_o.1.g00001.1, FANhyb_icon00004756_a.1.g00001.1,
FANhyb_rscf00000063.1.g00023.1, FANhyb_iscf00046799_s.1.g00001.1, FANhyb_icon00023251_a.1.g00001.1, FANhyb_rscf00000180.1.g00010.1, FANhyb_icon00013353_a.1.g00001.1, FANhyb_icon19234573_s.1.g00001.1, FANhyb_icon18799169_o.1.g00002.1, FANhyb_icon00042112_a.1.g00001.1, FANhyb_icon13582513_r.1.g00001.1, FANhyb_icon00002494_a.1.g00001.1, FANhyb_rscf00000284.1.g00008.1, FANhyb_icon00040556_a.1.g00001.1, FANhyb_icon14094077_s.1.g00001.1, FANhyb_icon00059728_a.1.g00001.1, FANhyb_rscf00001118.1.g00004.1, FANhyb_rscf00007076.1.g00001.1, FANhyb_icon00018048_a.1.g00001.1, FANhyb_rscf00000402.1.g00002.1, FANhyb_rscf00000049.1.g00005.1, FANhyb_rscf00000801.1.g00005.1, FANhyb_icon15454673_o.1.g00001.1, FANhyb_rscf00003842.1.g00001.1, FANhyb_icon18649827_s.1.g00001.1, FANhyb_icon16028291_s.1.g00001.1, FANhyb_icon00007126_a.1.g00001.1,
FANhyb_icon19275859_o.1.g00001.1, FANhyb_icon00025811_a.1.g00001.1, FANhyb_icon19788725_s.1.g00001.1, FANhyb_icon00014433_a.1.g00001.1, FANhyb_icon18164629_s.1.g00001.1, FANhyb_rscf00000350.1.g00007.1, FANhyb_rscf00000904.1.g00006.1, FANhyb_icon14359179_s.1.g00001.1, FANhyb_icon00014393_a.1.g00001.1, FANhyb_rscf00000126.1.g00006.1, FANhyb_rscf00001024.1.g00003.1, FANhyb_icon00016461_a.1.g00001.1, FANhyb_icon20207711_s.1.g00001.1, FANhyb_icon20231839_s.1.g00001.1, FANhyb_icon00047273_a.1.g00001.1, FANhyb_icon00024649_a.1.g00001.1, FANhyb_icon19491387_s.1.g00001.1, FANhyb_icon18527015_o.1.g00001.1, FANhyb_icon00051182_a.1.g00001.1, FANhyb_icon16703539_s.1.g00001.1, FANhyb_icon00012937_a.1.g00001.1, FANhyb_icon00003354_a.1.g00001.1, FANhyb_rscf00006294.1.g00001.1, FANhyb_icon18265213_s.1.g00001.1, FANhyb_icon00001162_a.1.g00001.1,
FANhyb_rscf00000441.1.g00008.1, FANhyb_icon00012630_a.1.g00001.1, FANhyb_rscf00001295.1.g00004.1, FANhyb_icon00050788_a.1.g00001.1, FANhyb_iscf00084956_s.1.g00001.1, FANhyb_icon00003736_a.1.g00001.1, FANhyb_icon00027467_a.1.g00001.1, FANhyb_rscf00001646.1.g00003.1, FANhyb_rscf00000075.1.g00020.1, FANhyb_icon20679660_s.1.g00001.1, FANhyb_rscf00001021.1.g00003.1, FANhyb_rscf00000637.1.g00003.1, FANhyb_rscf00000054.1.g00010.1, FANhyb_rscf00000450.1.g00001.1, FANhyb_icon17045612_s.1.g00001.1, FANhyb_icon00023367_a.1.g00001.1, FANhyb_icon00002339_a.1.g00001.1, FANhyb_icon15272415_o.1.g00001.1, FANhyb_rscf00000671.1.g00002.1, FANhyb_rscf00003153.1.g00002.1, FANhyb_icon00004126_a.1.g00001.1, FANhyb_icon17001342_o.1.g00001.1, FANhyb_rscf00000187.1.g00020.1, FANhyb_icon00012342_a.1.g00001.1, FANhyb_icon00006147_a.1.g00001.1,
FANhyb_icon00005897_a.1.g00001.1, FANhyb_rscf00000336.1.g00008.1, FANhyb_icon19507465_s.1.g00001.1, FANhyb_icon15309677_s.1.g00001.1, FANhyb_icon00042056_a.1.g00001.1, FANhyb_icon17607889_o.1.g00002.1, FANhyb_icon19503415_s.1.g00001.1, FANhyb_rscf00007196.1.g00001.1, FANhyb_rscf00000432.1.g00010.1, FANhyb_icon00029265_a.1.g00001.1, FANhyb_icon00042998_a.1.g00001.1, FANhyb_icon16788475_s.1.g00001.1, FANhyb_icon19701741_s.1.g00001.1, FANhyb_icon00063758_a.1.g00001.1, FANhyb_rscf00000965.1.g00002.1, FANhyb_rscf00000896.1.g00002.1, FANhyb_rscf00000027.1.g00007.1, FANhyb_rscf00000831.1.g00001.1, FANhyb_rscf00001071.1.g00003.1, FANhyb_rscf00005926.1.g00001.1, FANhyb_icon19527885_s.1.g00001.1, FANhyb_icon00007983_a.1.g00001.1, FANhyb_icon00013465_a.1.g00001.1, FANhyb_rscf00000918.1.g00002.1, FANhyb_icon00052274_a.1.g00001.1,
FANhyb_icon18658381_o.1.g00001.1, FANhyb_rscf00000923.1.g00001.1, FANhyb_icon18658893_s.1.g00001.1, FANhyb_icon00049595_a.1.g00001.1, FANhyb_rscf00004204.1.g00001.1, FANhyb_icon00028113_a.1.g00001.1, FANhyb_icon00005787_a.1.g00001.1, FANhyb_icon17651323_o.1.g00001.1, FANhyb_icon00052606_a.1.g00001.1, FANhyb_icon00038393_a.1.g00001.1, FANhyb_icon18122129_r.1.g00001.1, FANhyb_icon00000182_a.1.g00001.1, FANhyb_icon16028555_o.1.g00001.1, FANhyb_rscf00000003.1.g00024.1, FANhyb_icon00003503_a.1.g00001.1, FANhyb_icon00000310_a.1.g00001.1, FANhyb_icon18722591_s.1.g00001.1, FANhyb_rscf00000267.1.g00006.1, FANhyb_icon00026483_a.1.g00001.1, FANhyb_icon00039968_a.1.g00001.1, FANhyb_icon19677519_s.1.g00001.1, FANhyb_rscf00000061.1.g00003.1, FANhyb_icon00004038_a.1.g00001.1, FANhyb_rscf00001524.1.g00002.1, FANhyb_icon19104149_o.1.g00001.1,
FANhyb_rscf00001187.1.g00006.1, FANhyb_rscf00000542.1.g00003.1, FANhyb_icon00028069_a.1.g00001.1, FANhyb_rscf00001304.1.g00006.1, FANhyb_icon00035719_a.1.g00001.1, FANhyb_icon15300049_o.1.g00001.1, FANhyb_icon00028556_a.1.g00001.1, FANhyb_rscf00001520.1.g00001.1, FANhyb_icon00016645_a.1.g00001.1, FANhyb_icon00022135_a.1.g00001.1, FANhyb_icon00019812_a.1.g00001.1, FANhyb_rscf00000658.1.g00003.1, FANhyb_rscf00000742.1.g00001.1, FANhyb_rscf00003355.1.g00001.1, FANhyb_icon00029475_a.1.g00001.1, FANhyb_rscf00000020.1.g00012.1, FANhyb_rscf00000926.1.g00003.1, FANhyb_icon00020291_a.1.g00001.1, FANhyb_icon18179649_s.1.g00001.1, FANhyb_rscf00002422.1.g00002.1, FANhyb_icon00028037_a.1.g00001.1, FANhyb_rscf00001966.1.g00002.1, FANhyb_rscf00003117.1.g00001.1, FANhyb_icon20085631_s.1.g00001.1, FANhyb_icon00043788_a.1.g00001.1,
FANhyb_rscf00004632.1.g00001.1, FANhyb_icon00027277_a.1.g00001.1, FANhyb_icon00023274_a.1.g00001.1, FANhyb_icon17755013_o.1.g00001.1, FANhyb_icon00045012_a.1.g00001.1, FANhyb_rscf00003282.1.g00001.1, FANhyb_rscf00000075.1.g00021.1, FANhyb_icon19984553_s.1.g00001.1, FANhyb_icon17055502_s.1.g00001.1, FANhyb_rscf00000876.1.g00004.1, FANhyb_icon00048979_a.1.g00001.1, FANhyb_rscf00000996.1.g00003.1, FANhyb_icon00010411_a.1.g00001.1, FANhyb_icon00017308_a.1.g00001.1, FANhyb_icon00018381_a.1.g00001.1, FANhyb_icon00040701_a.1.g00001.1, FANhyb_rscf00000082.1.g00015.1, FANhyb_rscf00000094.1.g00014.1, FANhyb_icon00019179_a.1.g00001.1, FANhyb_icon00050974_a.1.g00001.1, FANhyb_rscf00001882.1.g00002.1, FANhyb_icon00016522_a.1.g00001.1, FANhyb_rscf00000101.1.g00006.1, FANhyb_icon19947017_s.1.g00001.1, FANhyb_icon00013537_a.1.g00001.1,
FANhyb_rscf00001969.1.g00001.1, FANhyb_rscf00000074.1.g00008.1, FANhyb_icon00023507_a.1.g00001.1, FANhyb_icon00044290_a.1.g00001.1, FANhyb_rscf00000073.1.g00003.1, FANhyb_icon00026672_a.1.g00001.1, FANhyb_icon20203951_s.1.g00001.1, FANhyb_icon19459271_s.1.g00001.1, FANhyb_icon16538339_o.1.g00001.1, FANhyb_rscf00001673.1.g00001.1, FANhyb_rscf00004977.1.g00001.1, FANhyb_icon00014006_a.1.g00001.1, FANhyb_icon19790187_s.1.g00001.1, FANhyb_icon15985111_o.1.g00001.1, FANhyb_icon00001688_a.1.g00001.1, FANhyb_icon14551315_o.1.g00001.1, FANhyb_rscf00002829.1.g00002.1, FANhyb_icon00025429_a.1.g00001.1, FANhyb_rscf00000932.1.g00001.1, FANhyb_rscf00000565.1.g00002.1, FANhyb_icon00026111_a.1.g00001.1, FANhyb_rscf00000748.1.g00004.1, FANhyb_rscf00004848.1.g00001.1, FANhyb_rscf00000216.1.g00018.1, FANhyb_rscf00000925.1.g00003.1
